41447 (GEMsforTrophicLevels): Vitamin A metabolism
Organism: Seriola dumerili
10 reactions and 12 genes.

1. Lecithin Retinol Acyltransferase
   PC-LD pool + retinol → 2-lysolecithin pool + retinyl-ester  (cytosol)
   Genes: lrata or lratb.1
   Evidence: PMID 14596594, 1503811, 15474300

2. Lecithin Retinol Acyltransferase (11-Cis), EC 1.14.14.1
   11-cis-retinol + PC-LD pool → 2-lysolecithin pool + retinyl-ester  (cytosol)
   Evidence: PMID 1503811

3. Lecithin Retinol Acyltransferase (9-Cis), EC 5.4.99.7
   9-cis-retinol + PC-LD pool → 2-lysolecithin pool + Fatty Acid 9-Cis-Retinol  (cytosol)
   Evidence: PMID 1503811

4. Retinol Dehydrogenase (9-Cis, NADPH), EC 1.1.1.105
   9-cis-retinol + NADP+ → 9-cis-retinal + H+ + NADPH  (cytosol)
   Genes: rdh13 or sdr16c5 or rdh14b or LOC111218122 or rdh12 or rdh14a or zgc:109982
   Evidence: PMID 12226107, 12372410, 12435598, 1503811, 15258582, 15322982

5. RE1906, EC 2.5.1.18
   9-cis-retinal + H+ + NADPH + O2 → 4-OH-retinal + H2O + NADP+  (cytosol)
   Evidence: PMID 9647871

6. RE1905, EC 2.5.1.18
   11-cis-retinal + H+ + NADPH + O2 → 4-OH-9-cis-retinal + H2O + NADP+  (cytosol)
   Evidence: PMID 9647871

7. Glucuronosyltransferase, EC 2.4.1.17
   UDP-glucuronate + Rac-5,6-Epoxy-Retinoate → rac-5,6-epoxy-retinoyl-beta-D-glucuronide + UDP  (cytosol)
   Genes: LOC111228806 or LOC111228807 or ugt1a1
   Evidence: PMID 10702251

8. RE2152, EC 1.14.99.1
   H2O + 2 NAD+ + Vitamin A2 ⇌ 3 H+ + 2 NADH + All-Trans-3,4-Didehydroretinoate  (cytosol)
   Evidence: PMID 9647871

9. RE2250, EC 2.1.1.6
   13,14-Epoxy-Retinol ⇌ 14-Hydroxy-4,14-Retro-Retinol  (cytosol)
   Evidence: PMID 9647871

10. RE2452
   H2O + 13,14-Epoxy-Retinol ⇌ 13,14-Dihydroxy-Retinol  (cytosol)
   Evidence: PMID 7642543